One subsystem of EMBL GEMs Salisediminibacterium haloalkalitolerans 10nlg, a genome-scale metabolic model of Salisediminibacterium haloalkalitolerans 10nlg: 62 reactions and 2 genes.
The model file names no subsystems; reactions are grouped by the subsystem or pathway that their identifiers have in BiGG, VMH, KEGG or MetaCyc, so a group may be only a fragment of its pathway.

- 3 Hydroxyphenylacetic acid [extracellular space] ⇌ 3 Hydroxyphenylacetic acid [periplasm]. 3 hydroxyphenylacetic acid transport via diffusion extracellular to periplasm, encoded by WP_093072171.1.
- L-alanine-D-glutamate-meso-2,6-diaminoheptanedioate [extracellular space] ⇌ L-alanine-D-glutamate-meso-2,6-diaminoheptanedioate [periplasm]. LalaDgluMdap (tripeptide) transport via diffusion (extracellular to periplasm), no gene assigned.
- Acetate [extracellular space] ⇌ Acetate [periplasm]. Acetate transport via diffusion (extracellular to periplasm), encoded by WP_093073525.1.
- D-Alanyl-D-alanine [extracellular space] ⇌ D-Alanyl-D-alanine [periplasm]. D-alanyl-D-alanine (DalaDala) transport via diffusion (extracellular to periplasm), no gene assigned.
- N-Acetyl-D-glucosamine(anhydrous)N-Acetylmuramic acid [extracellular space] ⇌ N-Acetyl-D-glucosamine(anhydrous)N-Acetylmuramic acid [periplasm]. GlcNAc-anhMurNAc transport via diffusion (extracellular to periplasm), no gene assigned.
- L-Aspartate [extracellular space] ⇌ L-Aspartate [periplasm]. L-aspartate transport via diffusion (extracellular to periplasm), no gene assigned.
- Butyrate (n-C4:0) [extracellular space] ⇌ Butyrate (n-C4:0) [periplasm]. Butyrate transport via diffusion (extracellular to periplasm), encoded by WP_093073525.1.
- Calcium [extracellular space] ⇌ Calcium [periplasm]. Calcium (Ca+2) transport via diffusion (extracellular to periplasm) (EC 3.6.3.8), encoded by WP_093073525.1.
- Cadmium [extracellular space] ⇌ Cadmium [periplasm]. Cadmium (Cd+2) transport via diffusion (extracellular to periplasm), encoded by WP_093073525.1.
- Chloride [extracellular space] ⇌ Chloride [periplasm]. Chloride (Cl-1) transport via diffusion (extracellular to periplasm), encoded by WP_093073525.1.
- CO2 [extracellular space] ⇌ CO2 [periplasm]. CO2 transport via diffusion (extracellular to periplasm), encoded by WP_093073525.1.
- Co2+ [extracellular space] ⇌ Co2+ [periplasm]. Cobalt (Co+2) transport via diffusion (extracellular to periplasm), encoded by WP_093073525.1.
- L-Carnitine [extracellular space] ⇌ L-Carnitine [periplasm]. L-carnitine transport via diffusion (extracellular to periplasm), no gene assigned.
- Cu2+ [extracellular space] ⇌ Cu2+ [periplasm]. Copper (Cu+2) transport via diffusion (extracellular to periplasm), encoded by WP_093073525.1.
- D Arabinose [extracellular space] ⇌ D Arabinose [periplasm]. D-arabinose transport via diffusion (extracellular to periplasm), encoded by WP_093072171.1.
- Decanoate (n-C10:0) [extracellular space] ⇌ Decanoate (n-C10:0) [periplasm]. Decanoate transport via diffusion (extracellular to periplasm), no gene assigned.
- Ethanol [extracellular space] ⇌ Ethanol [periplasm]. Ethanol transport via diffusion (extracellular to periplasm), encoded by WP_093073525.1.
- Fe3+ [extracellular space] ⇌ Fe3+ [periplasm]. Iron (III) transport via diffusion (extracellular to periplasm), encoded by WP_093073525.1.
- Formate [extracellular space] ⇌ Formate [periplasm]. Formate transport via diffusion (extracellular to periplasm), encoded by WP_093073525.1.
- Fumarate [extracellular space] ⇌ Fumarate [periplasm]. Fumarate transport via diffusion (extracellular to periplasm), no gene assigned.
- Glycerophosphoglycerol [extracellular space] ⇌ Glycerophosphoglycerol [periplasm]. Glycerophoglycerol transport via diffusion (extracellular to periplasm), no gene assigned.
- D-Glucose [extracellular space] ⇌ D-Glucose [periplasm]. Glucose transport via diffusion (extracellular to periplasm), no gene assigned.
- D-Glucuronate [extracellular space] ⇌ D-Glucuronate [periplasm]. D-glucuronat transport via diffusion (extracellular to periplasm), encoded by WP_093073525.1.
- Glycerol [extracellular space] ⇌ Glycerol [periplasm]. Glycerol transport via diffusion (extracellular to periplasm), encoded by WP_093073525.1.
- H2O [extracellular space] ⇌ H2O [periplasm]. H2O transport via diffusion (extracellular to periplasm), encoded by WP_093073525.1 (can also be spontaneous).
- Hydrogen sulfide [extracellular space] ⇌ Hydrogen sulfide [periplasm]. H2s transport via diffusion (extracellular to periplasm), no gene assigned.
- H2 [extracellular space] ⇌ H2 [periplasm]. Hydrogen transport via diffusion (extracellular to periplasm), encoded by WP_093073525.1.
- Hg2+ [extracellular space] ⇌ Hg2+ [periplasm]. Mercury (Hg+2) transport via diffusion (extracellular to periplasm), no gene assigned.
- H+ [extracellular space] ⇌ H+ [periplasm]. Proton transport via diffusion (extracellular to periplasm), encoded by WP_093073525.1.
- Hexanoate (n-C6:0) [extracellular space] ⇌ Hexanoate (n-C6:0) [periplasm]. Hexanoate transport via diffusion (extracellular to periplasm), no gene assigned.
- Hypoxanthine [extracellular space] ⇌ Hypoxanthine [periplasm]. Hypoxanthine transport via diffusion (extracellular to periplasm), encoded by WP_093073525.1.
- L-Isoleucine [extracellular space] ⇌ L-Isoleucine [periplasm]. L-isoleucine transport via diffusion (extracellular to periplasm), encoded by WP_093073525.1.
- Potassium [extracellular space] ⇌ Potassium [periplasm]. Potassium transport via diffusion (extracellular to periplasm), encoded by WP_093073525.1.
- L-Leucine [extracellular space] ⇌ L-Leucine [periplasm]. L-leucine transport via diffusion (extracellular to periplasm), encoded by WP_093073525.1.
- L-Malate [extracellular space] ⇌ L-Malate [periplasm]. Malate transport via diffusion (extracellular to periplasm), no gene assigned.
- Methanol [extracellular space] ⇌ Methanol [periplasm]. Methanol transport via diffusion (extracellular to periplasm), encoded by WP_093073525.1.
- Magnesium [extracellular space] ⇌ Magnesium [periplasm]. Magnesium (Mg+2) transport via diffusion (extracellular to periplasm), encoded by WP_093073525.1.
- Molybdate [extracellular space] ⇌ Molybdate [periplasm]. Molybdate transport via diffusion (extracellular to periplasm), encoded by WP_093073525.1.
- Methanesulfonate [extracellular space] ⇌ Methanesulfonate [periplasm]. Methanesulfonate transport via diffusion (extracellular to periplasm), encoded by WP_093073525.1.
- Sodium [extracellular space] ⇌ Sodium [periplasm]. Sodium transport via diffusion (extracellular to periplasm), encoded by WP_093073525.1.
- Ammonium [extracellular space] ⇌ Ammonium [periplasm]. Ammonia transport via diffusion (extracellular to periplasm), encoded by WP_093073525.1 (can also be spontaneous).
- Nickel [extracellular space] ⇌ Nickel [periplasm]. Nickel transport via diffusion (extracellular to periplasm), encoded by WP_093073525.1.
- Nitrite [extracellular space] ⇌ Nitrite [periplasm]. Nitrite transport via diffusion (extracellular to periplasm), encoded by WP_093073525.1.
- Nitrate [extracellular space] ⇌ Nitrate [periplasm]. Nitrate transport via diffusion (extracellular to periplasm), encoded by WP_093073525.1.
- Octanoate (n-C8:0) [extracellular space] ⇌ Octanoate (n-C8:0) [periplasm]. Octanoate transport via diffusion (extracellular to periplasm), no gene assigned.
- Phosphate [extracellular space] ⇌ Phosphate [periplasm]. Phosphate transport via diffusion (extracellular to periplasm), encoded by WP_093073525.1.
- Propionate (n-C3:0) [extracellular space] ⇌ Propionate (n-C3:0) [periplasm]. Propionate transport via diffusion, encoded by WP_093073525.1.
- Phenylpropanoate [extracellular space] ⇌ Phenylpropanoate [periplasm]. 3-phenylpropionate transport via diffusion (extracellular to periplasm), no gene assigned.
- Putrescine [extracellular space] ⇌ Putrescine [periplasm]. Putrescine transport via diffusion (extracellular to periplasm), no gene assigned.
- Pyruvate [extracellular space] ⇌ Pyruvate [periplasm]. Pyruvate transport via diffusion (extracellular to periplasm), encoded by WP_093073525.1.
- Salicin [extracellular space] ⇌ Salicin [periplasm]. Salicin transport transport via diffusion extracellular to periplasm, encoded by WP_093072171.1.
- L-Serine [extracellular space] ⇌ L-Serine [periplasm]. L-serine transport via diffusion (extracellular to periplasm), no gene assigned.
- Sulfite [extracellular space] ⇌ Sulfite [periplasm]. Sulfite transport via diffusion (extracellular to periplasm), encoded by WP_093073525.1.
- Sulfate [extracellular space] ⇌ Sulfate [periplasm]. Sulfate transport via diffusion (extracellular to periplasm), encoded by WP_093073525.1.
- Sucrose [extracellular space] ⇌ Sucrose [periplasm]. Sucrose transport transport via diffusion (extracellular to periplasm), no gene assigned.
- Sulfoacetate [extracellular space] ⇌ Sulfoacetate [periplasm]. Sulfoaceate transport via diffusion (extracellular to periplasm), encoded by WP_093073525.1.
- Taurine [extracellular space] ⇌ Taurine [periplasm]. Taurine transport via diffusion (extracellular to periplasm), encoded by WP_093073525.1.
- L-Threonine [extracellular space] ⇌ L-Threonine [periplasm]. L-threonine transport via diffusion (extracellular to periplasm), no gene assigned.
- Thiosulfate [extracellular space] ⇌ Thiosulfate [periplasm]. Thiosulfate transport via diffusion (extracellular to periplasm), encoded by WP_093073525.1.
- L-Valine [extracellular space] ⇌ L-Valine [periplasm]. L-valine transport via diffusion (extracellular to periplasm), encoded by WP_093073525.1.
- L-Xylulose [extracellular space] ⇌ L-Xylulose [periplasm]. L-xylulose transport via diffusion (extracellular to periplasm), no gene assigned.
- Zinc [extracellular space] ⇌ Zinc [periplasm]. Zinc (Zn+2) transport via diffusion (extracellular to periplasm), encoded by WP_093073525.1.

Genes: WP_093072171.1, WP_093073525.1

Subsystem: Transport, Outer Membrane Porin